A KEGG organism pathway
Organism: Aceticella autotrophica (Prokaryotes > Bacteria > Clostridia > Aceticella)
Genes are placed on KEGG's reference pathway by orthology. The organism may not use every step.
Only part of this genome's gene assignments is listed here.

[Reactions]
* Ubiquinone + NADH + H+ => Ubiquinol + NAD+. Ubiquinone + NADH + H+ + 4 H+ <=> Ubiquinol + NAD+ + 4 H+ (R11945, EC 7.1.1.2). Catalysed by NADH-quinone oxidoreductase subunit E: nuoE (ACETAC_10965); NADH-quinone oxidoreductase subunit F: ACETAC_10970.

[Other genes on the map]
* ACETAC_07915: plasma-membrane proton-efflux P-type ATPase [K01535; EC 7.1.2.1]
* atpF (ACETAC_10760): F-type H+-transporting ATPase subunit b [K02109]
* atpE (ACETAC_10765): F-type H+-transporting ATPase subunit c [K02110]
* ACETAC_10750: F0F1 ATP synthase subunit alpha [K02111; EC 7.1.2.2, 7.2.2.1]
* atpD (ACETAC_10740): F0F1 ATP synthase subunit beta [K02112; EC 7.1.2.2, 7.2.2.1]
* atpH (ACETAC_10755): F-type H+-transporting ATPase subunit delta [K02113]
* atpC (ACETAC_10735): F-type H+-transporting ATPase subunit epsilon [K02114]
* ACETAC_01160: putative manganese-dependent inorganic diphosphatase [K15986; EC 3.6.1.1]

The pathway described above: Oxidative phosphorylation - Aceticella autotrophica
KEGG pathway aaut00190
Class: Metabolism > Energy metabolism

[Modules complete in this genome]
* F-type ATPase, prokaryotes and chloroplasts (M00157)
